Regulon: MLOC_43537 targets
Species: Hordeum vulgare
Database: PlantRegMap
Method: promoter scan with the factor's binding motif, no further support

Genes with the motif in their promoter (166):
MLOC_25696 MLOC_57518 MLOC_2439 MLOC_78209 MLOC_8115 MLOC_64225 MLOC_47994 MLOC_10811 MLOC_9719 MLOC_6766 MLOC_15492 MLOC_67286 MLOC_76989 MLOC_52748 MLOC_18379 MLOC_53568 MLOC_14928 MLOC_68035 MLOC_74560 MLOC_57217 MLOC_21155 MLOC_80591 MLOC_14582 MLOC_52244 MLOC_25172
MLOC_61579 MLOC_38949 MLOC_72721 MLOC_25063 MLOC_39637 MLOC_35019 MLOC_57810 MLOC_46305 MLOC_28718 MLOC_67266 MLOC_65591 MLOC_51619 MLOC_34562 MLOC_72461 MLOC_66893 MLOC_13679 MLOC_64391 MLOC_21496 MLOC_66888 MLOC_27257 MLOC_50582 MLOC_38039 MLOC_25316 MLOC_59368 MLOC_72217
MLOC_66445 MLOC_73657 MLOC_39198 MLOC_65731 MLOC_53964 MLOC_23688 MLOC_13819 MLOC_53739 MLOC_59979 MLOC_10834 MLOC_5286 MLOC_23320 MLOC_51887 MLOC_24780 MLOC_79077 MLOC_12885 MLOC_7126 MLOC_54234 MLOC_36397 MLOC_5512 MLOC_13463 MLOC_284 MLOC_35512 MLOC_63502 MLOC_73646
MLOC_39115 MLOC_66585 MLOC_63764 MLOC_12293 MLOC_55679 MLOC_11404 MLOC_23954 MLOC_3938 MLOC_15738 MLOC_21122 MLOC_63457 MLOC_8221 MLOC_36656 MLOC_25218 MLOC_4030 MLOC_68409 MLOC_61817 MLOC_24216 MLOC_55677 MLOC_64627 MLOC_70308 MLOC_69175 MLOC_59158 MLOC_72445 MLOC_44420
MLOC_65753 MLOC_52287 MLOC_68758 MLOC_16905 MLOC_46828 MLOC_1677 MLOC_37038 MLOC_4078 MLOC_6021 MLOC_37997 MLOC_37161 MLOC_74726 MLOC_74836 MLOC_54597 MLOC_62363 MLOC_10312 MLOC_58281 MLOC_12131 MLOC_32074 MLOC_15333 MLOC_16572 MLOC_72899 MLOC_7185 MLOC_73234 MLOC_55013
MLOC_6921 MLOC_59969 MLOC_14062 MLOC_54574 MLOC_69120 MLOC_12769 MLOC_14430 MLOC_80137 MLOC_52640 MLOC_68121 MLOC_80485 MLOC_68643 MLOC_79674 MLOC_72002 MLOC_60158 MLOC_19234 MLOC_62371 MLOC_52596 MLOC_68389 MLOC_11113 MLOC_21938 MLOC_12614 MLOC_75138 MLOC_78198 MLOC_10563
MLOC_54459 MLOC_64257 MLOC_9832 MLOC_61024 MLOC_3698 MLOC_57836 MLOC_58597 MLOC_53529 MLOC_15107 MLOC_21966 MLOC_74954 MLOC_62326 MLOC_74207 MLOC_71026 MLOC_66349 MLOC_4280
